# Pyruvate metabolism - Flavobacterium bizetiae
KEGG pathway fbi00620
Organism: Flavobacterium bizetiae (Prokaryotes > Bacteria > Bacteroidota > Flavobacterium)
Projected from a reference pathway through KEGG orthologs, so not all of it need apply to this organism.
Class: Metabolism > Carbohydrate metabolism

## Pyruvate oxidation, pyruvate => acetyl-CoA (module M00307, complete in this genome)
Step 1: Pyruvate + Thiamin diphosphate => 2-(alpha-Hydroxyethyl)thiamine diphosphate. Pyruvate + Thiamin diphosphate <=> 2-(alpha-Hydroxyethyl)thiamine diphosphate + CO2 (R00014, EC 1.2.4.1). Catalysed by pyruvate dehydrogenase E1 component subunit alpha: pdhA (L0669_08025); pyruvate dehydrogenase E1 component subunit beta: L0669_07600.
Step 2: 2-(alpha-Hydroxyethyl)thiamine diphosphate + Enzyme N6-(lipoyl)lysine <=> [Dihydrolipoyllysine-residue acetyltransferase] S-acetyldihydrolipoyllysine + Thiamin diphosphate (R03270, EC 1.2.4.1). Catalysed by pyruvate dehydrogenase E1 component subunit alpha: pdhA; pyruvate dehydrogenase E1 component subunit beta: L0669_07600.
Step 3: [Dihydrolipoyllysine-residue acetyltransferase] S-acetyldihydrolipoyllysine <=> Acetyl-CoA + Enzyme N6-(dihydrolipoyl)lysine. Acetyl-CoA + Enzyme N6-(dihydrolipoyl)lysine <=> CoA + [Dihydrolipoyllysine-residue acetyltransferase] S-acetyldihydrolipoyllysine (R02569, EC 2.3.1.12). Catalysed by pyruvate dehydrogenase E2 component (dihydrolipoyllysine-residue acetyltransferase): L0669_08020.
- Alternative to steps 1-3: Pyruvate => Acetyl-CoA. Pyruvate + CoA + NAD+ <=> Acetyl-CoA + CO2 + NADH + H+ (R00209, EC 1.2.1.104). Catalysed by pyruvate dehydrogenase E1 component subunit alpha: pdhA; pyruvate dehydrogenase E1 component subunit beta: L0669_07600; dihydrolipoyl dehydrogenase: lpdA (L0669_10855), lpdA (L0669_14425), lpdA (L0669_21135); pyruvate dehydrogenase E2 component (dihydrolipoyllysine-residue acetyltransferase): L0669_08020.
Step 4: Enzyme N6-(dihydrolipoyl)lysine <=> Enzyme N6-(lipoyl)lysine. Enzyme N6-(dihydrolipoyl)lysine + NAD+ <=> Enzyme N6-(lipoyl)lysine + NADH + H+ (R07618, EC 1.8.1.4). Catalysed by dihydrolipoyl dehydrogenase: lpdA.

## Phosphate acetyltransferase-acetate kinase pathway, acetyl-CoA => acetate (module M00579, complete in this genome)
Step 1: Acetyl-CoA <=> Acetyl phosphate. Acetyl-CoA + Orthophosphate <=> CoA + Acetyl phosphate (R00230, EC 2.3.1.8). Catalysed by phosphate acetyltransferase: pta (L0669_13725).
Step 2: Acetyl phosphate <=> Acetate. ATP + Acetate <=> ADP + Acetyl phosphate (R00315, EC 2.7.2.1). Catalysed by acetate kinase: L0669_13730.

## CAM (Crassulacean acid metabolism), dark (module M00168, complete in this genome)
Step 1: Phosphoenolpyruvate + CO2 => Oxaloacetate. Orthophosphate + Oxaloacetate <=> H2O + Phosphoenolpyruvate + CO2 (R00345, EC 4.1.1.31). Catalysed by phosphoenolpyruvate carboxylase: L0669_16900.
Step 2: Oxaloacetate <=> (S)-Malate. (S)-Malate + NAD+ <=> Oxaloacetate + NADH + H+ (R00342, EC 1.1.1.37). Catalysed by malate dehydrogenase: mdh (L0669_11590).

## Further reactions
- (S)-Malate <=> Pyruvate + CO2. (S)-Malate + NADP+ <=> Pyruvate + CO2 + NADPH + H+ (R00216, EC 1.1.1.40). Catalysed by malate dehydrogenase (oxaloacetate-decarboxylating)(NADP+): L0669_08565.
- Phosphoenolpyruvate => Pyruvate. ATP + Pyruvate <=> ADP + Phosphoenolpyruvate (R00200, EC 2.7.1.40). Catalysed by pyruvate kinase: pyk (L0669_05885).
- Acetyl-CoA + Formate <=> Pyruvate. Acetyl-CoA + Formate <=> CoA + Pyruvate (R00212, EC 2.3.1.54). Catalysed by formate C-acetyltransferase: pflB (L0669_07860).
- Acetate <=> Acetyl adenylate. ATP + Acetate <=> Diphosphate + Acetyl adenylate (R00316, EC 6.2.1.1). Catalysed by acetyl-CoA synthetase: acs (L0669_16550).
- Acetyl adenylate <=> Acetyl-CoA. Acetyl adenylate + CoA <=> AMP + Acetyl-CoA (R00236, EC 6.2.1.1). Catalysed by acetyl-CoA synthetase: acs.
- Acetyl-CoA => Acetoacetyl-CoA. 2 Acetyl-CoA <=> CoA + Acetoacetyl-CoA (R00238, EC 2.3.1.9). Catalysed by acetyl-CoA C-acetyltransferase: L0669_14830, L0669_20740.
- Acetyl-CoA => (S)-Malate. (S)-Malate + CoA <=> Acetyl-CoA + H2O + Glyoxylate (R00472, EC 2.3.3.9). Catalysed by malate synthase: aceB (L0669_09020).
- Pyruvate => Acetate. Pyruvate + Ubiquinone + H2O <=> Acetate + Ubiquinol + CO2 (R03145, EC 1.2.5.1). Catalysed by pyruvate dehydrogenase (quinone): L0669_12125.
- Acetyl-CoA => Malonyl-CoA. ATP + Acetyl-CoA + HCO3- <=> ADP + Orthophosphate + Malonyl-CoA (R00742, EC 6.4.1.2). Catalysed by acetyl-CoA carboxylase, biotin carboxylase subunit: accC (L0669_03265); acetyl-CoA carboxylase carboxyl transferase subunit alpha: L0669_00215; acetyl-CoA carboxylase carboxyl transferase subunit beta: accD (L0669_07535); acetyl-CoA carboxylase biotin carboxyl carrier protein: accB (L0669_03270).
- Acetyl-CoA => alpha-Isopropylmalate. alpha-Isopropylmalate + CoA <=> Acetyl-CoA + 3-Methyl-2-oxobutanoic acid + H2O (R01213, EC 2.3.3.13). Catalysed by 2-isopropylmalate synthase: L0669_16520.
- (R)-Lactate <=> Pyruvate. (R)-Lactate + NAD+ <=> Pyruvate + NADH + H+ (R00704, EC 1.1.1.28). Catalysed by D-lactate dehydrogenase: L0669_10070.
- Oxaloacetate <=> Phosphoenolpyruvate. ATP + Oxaloacetate <=> ADP + Phosphoenolpyruvate + CO2 (R00341, EC 4.1.1.49). Catalysed by phosphoenolpyruvate carboxykinase (ATP): pckA (L0669_07035).
- Phosphoenolpyruvate => Pyruvate. Nucleoside triphosphate + Pyruvate <=> NDP + Phosphoenolpyruvate (R02320, EC 2.7.1.40). Catalysed by pyruvate kinase: pyk.
- (S)-Malate <=> Fumarate. (S)-Malate <=> Fumarate + H2O (R01082, EC 4.2.1.2). Catalysed by fumarate hydratase, class I: L0669_04635; fumarate hydratase, class II: fumC (L0669_21815).
- (S)-Malate <=> Oxaloacetate. (S)-Malate + FAD <=> Oxaloacetate + FADH2 (R01257, EC 1.1.5.4). Catalysed by malate dehydrogenase (quinone): L0669_13090.
- Ethanol <=> Acetaldehyde. Ethanol + NADP+ <=> Acetaldehyde + NADPH + H+ (R00746, EC 1.1.1.2). Catalysed by alcohol dehydrogenase (NADP+): L0669_07525, L0669_14480.
- Acetaldehyde <=> Acetyl-CoA. Acetaldehyde + CoA + NAD+ <=> Acetyl-CoA + NADH + H+ (R00228, EC 1.2.1.10). Catalysed by acetaldehyde dehydrogenase / alcohol dehydrogenase: adhE (L0669_13225).
- Acetaldehyde <=> Acetate. Acetaldehyde + NAD+ + H2O <=> Acetate + NADH + H+ (R00710, EC 1.2.1.3). Catalysed by aldehyde dehydrogenase (NAD+): L0669_08445, L0669_21380.
- Acetaldehyde <=> Acetate. Acetaldehyde + NADP+ + H2O <=> Acetate + NADPH + H+ (R00711, EC 1.2.1.-). Catalysed by aldehyde dehydrogenase: L0669_16130.
- Ethanol <=> Acetaldehyde. Ethanol + NAD+ <=> Acetaldehyde + NADH + H+ (R00754, EC 1.1.1.1). Catalysed by acetaldehyde dehydrogenase / alcohol dehydrogenase: adhE; alcohol dehydrogenase, propanol-preferring: adhP (L0669_16135).

## Compounds on the reference map, across all species
Pyruvate; Acetyl-CoA; Acetate; Oxaloacetate; Succinate; Formate; Thiamin diphosphate; Phosphoenolpyruvate; Malonyl-CoA; Acetaldehyde; Fumarate; (S)-Malate; (S)-Lactate; Acetyl phosphate; (R)-Lactate; Acetoacetyl-CoA; (S)-Lactaldehyde; Ethanol; Methylglyoxal; (R)-Lactaldehyde; (R)-2-Hydroxybutane-1,2,4-tricarboxylate; (R)-2-Ethylmalate; alpha-Isopropylmalate; Acetylenedicarboxylate; (R)-S-Lactoylglutathione; 2-Hydroxyethylenedicarboxylate; 2-(alpha-Hydroxyethyl)thiamine diphosphate; Acetyl adenylate; 2-Propylmalate; Enzyme N6-(lipoyl)lysine; Enzyme N6-(dihydrolipoyl)lysine; [Dihydrolipoyllysine-residue acetyltransferase] S-acetyldihydrolipoyllysine

## Modules complete in this genome
- Phosphate acetyltransferase-acetate kinase pathway, acetyl-CoA => acetate (M00579)
- CAM (Crassulacean acid metabolism), dark (M00168)
- Pyruvate oxidation, pyruvate => acetyl-CoA (M00307)

## Related pathways
- Glycolysis / Gluconeogenesis; Citrate cycle (TCA cycle); Fatty acid biosynthesis; Alanine, aspartate and glutamate metabolism; Glycine, serine and threonine metabolism; Valine, leucine and isoleucine biosynthesis; Lysine biosynthesis; Glyoxylate and dicarboxylate metabolism; Propanoate metabolism; Butanoate metabolism; Nicotinate and nicotinamide metabolism
